L-lysine degradation via saccharopine pathway in Daejeonella rubra

Class: Amino-acid degradation. Proteins placed by automatic annotation (unreviewed entries).

Sub-pathway: glutaryl-CoA from L-lysine
Step 6 of 6: dihydrolipoyllysine-residue succinyltransferase (EC 2.3.1.61). Genes: SAMN05421813_12214 (A0A1G9VRM9)
  N(6)-[(R)-dihydrolipoyl]-L-lysyl-[protein] + succinyl-CoA = N(6)-[(R)-S(8)-succinyldihydrolipoyl]-L-lysyl-[protein] + CoA [RHEA:15213]
